Glycerol degradation via glycerol kinase pathway in Devosia insulae DS-56

Class: Polyol metabolism. Proteins placed by automatic annotation (unreviewed entries).

Sub-pathway: sn-glycerol 3-phosphate from glycerol
Step 1 of 1: glycerol kinase (EC 2.7.1.30). Genes: glpK (VW23_025140, A0A1E5XLQ3)
  glycerol + ATP = sn-glycerol 3-phosphate + ADP + H(+) [RHEA:21644]
